Succinyl-CoA degradation in Hermetia illucens

Class: Ketone metabolism. Proteins placed by automatic annotation (unreviewed entries).

Sub-pathway: acetoacetyl-CoA from succinyl-CoA
Step 1 of 1: 3-oxoacid CoA-transferase (EC 2.8.3.5). Genes: HERILL_LOCUS4892 (A0A7R8UJG9), HERILL_LOCUS4893 (A0A7R8UJQ5)
  a 3-oxo acid + succinyl-CoA = a 3-oxoacyl-CoA + succinate [RHEA:24564]
